Organism: Henriciella algicola. Proteins placed by automatic annotation (unreviewed entries).

Member: glucose-6-phosphate isomerase (EC 5.3.1.9). Genes: pgi (D1222_00180, A0A399RR00)
  alpha-D-glucose 6-phosphate = beta-D-fructose 6-phosphate [RHEA:11816]
Member: triose-phosphate isomerase (EC 5.3.1.1). Genes: tpiA (D1222_11205, A0A399REI3)
  D-glyceraldehyde 3-phosphate = dihydroxyacetone phosphate [RHEA:18585]

Pathway: gluconeogenesis (carbohydrate biosynthesis) in Henriciella algicola.
